Pathway: Streptomycin biosynthesis - Mycolicibacterium chubuense
KEGG pathway mcb00521
Organism: Mycolicibacterium chubuense (Prokaryotes > Bacteria > Actinomycetota > Mycolicibacterium)
Derived from the reference map by orthology, which does not show that the pathway is active here.
Class: Metabolism > Biosynthesis of other secondary metabolites

## dTDP-L-Rha biosynthesis, Glc-1P => dTDP-L-Rha (module M00793, complete in this genome)
1. D-Glucose 1-phosphate => dTDP-glucose. dTTP + D-Glucose 1-phosphate <=> Diphosphate + dTDP-glucose (R02328, EC 2.7.7.24). Catalysed by glucose-1-phosphate thymidylyltransferase: Mycch_1312.
2. dTDP-glucose => dTDP-4-oxo-6-deoxy-D-glucose. dTDP-glucose <=> dTDP-4-oxo-6-deoxy-D-glucose + H2O (R06513, EC 4.2.1.46). Catalysed by dTDP-glucose 4,6-dehydratase: Mycch_0991, Mycch_1311.
3. dTDP-4-oxo-6-deoxy-D-glucose <=> dTDP-4-dehydro-beta-L-rhamnose (R06514, EC 5.1.3.13). Catalysed by dTDP-4-dehydrorhamnose 3,5-epimerase: Mycch_0990; dTDP-4-dehydrorhamnose 3,5-epimerase/reductase: Mycch_1310.
4. dTDP-4-dehydro-beta-L-rhamnose => dTDP-L-rhamnose. dTDP-L-rhamnose + NADP+ <=> dTDP-4-dehydro-beta-L-rhamnose + NADPH + H+ (R02777, EC 1.1.1.133). Catalysed by dTDP-4-dehydrorhamnose reductase: Mycch_1334; dTDP-4-dehydrorhamnose 3,5-epimerase/reductase: Mycch_1310.

## Further reactions
- D-Glucose 1-phosphate <=> D-Glucose 6-phosphate (R08639, EC 5.4.2.2). Catalysed by phosphoglucomutase: Mycch_1646.
- D-Glucose 6-phosphate <=> 1D-myo-Inositol 3-phosphate (R07324, EC 5.5.1.4). Catalysed by myo-inositol-1-phosphate synthase: Mycch_5287.
- 1D-myo-Inositol 3-phosphate => myo-Inositol. 1D-myo-Inositol 3-phosphate + H2O <=> myo-Inositol + Orthophosphate (R01187, EC 3.1.3.25). Catalysed by myo-inositol-1(or 4)-monophosphatase: Mycch_2159, Mycch_2531.
- myo-Inositol => 2,4,6/3,5-Pentahydroxycyclohexanone. myo-Inositol + NAD+ <=> 2,4,6/3,5-Pentahydroxycyclohexanone + NADH + H+ (R01183, EC 1.1.1.18). Catalysed by myo-inositol 2-dehydrogenase / D-chiro-inositol 1-dehydrogenase: Mycch_0311, Mycch_3452, Mycch_3462, Mycch_3469.
- D-Glucose => D-Glucose 6-phosphate. ATP + D-Glucose <=> ADP + D-Glucose 6-phosphate (R00299, EC 2.7.1.2). Catalysed by glucokinase: Mycch_0896.

## Modules complete in this genome
- dTDP-L-Rha biosynthesis, Glc-1P => dTDP-L-Rha (M00793)
